Organism: Sedimentitalea arenosa. Proteins placed by automatic annotation (unreviewed entries).

Other members. Genes: JF290_03150 (A0A8J7LV34)

Pathway: Fe-Mo cofactor biosynthesis (cofactor biosynthesis) in Sedimentitalea arenosa.
